MapMan bin: Protein modification > acetylation > NatA N-terminal acetylase complex
Species: Ananas comosus
Database: MapMan bin assignment (PLAZA 5.0)
Identifier: 18.2.1
Parent bin: Protein modification > acetylation
Child terms with annotated genes: Protein modification > acetylation > NatA N-terminal acetylase complex > catalytic component NAA10 (2); Protein modification > acetylation > NatA N-terminal acetylase complex > auxiliary component NAA15 (1)

Protein modification > acetylation > NatA N-terminal acetylase complex > catalytic component NAA10 (2):
LOC109703487, LOC109727327

Protein modification > acetylation > NatA N-terminal acetylase complex > auxiliary component NAA15 (1):
LOC109722052
